L-histidine biosynthesis in Bordetella genomosp. 11

Class: Amino-acid biosynthesis. Proteins placed by automatic annotation (unreviewed entries).

Sub-pathway: L-histidine from 5-phospho-alpha-D-ribose 1-diphosphate
Step 1 of 9: ATP phosphoribosyltransferase (EC 2.4.2.17). Genes: hisG (CAL28_00790, A0A261UWN0)
  1-(5-phospho-beta-D-ribosyl)-ATP + diphosphate = 5-phospho-alpha-D-ribose 1-diphosphate + ATP [RHEA:18473]
Step 2 of 9: phosphoribosyl-ATP diphosphatase (EC 3.6.1.31). Genes: hisE (CAL28_00750, A0A261UYF0)
  1-(5-phospho-beta-D-ribosyl)-ATP + H2O = 1-(5-phospho-beta-D-ribosyl)-5'-AMP + diphosphate + H(+) [RHEA:22828]
Step 3 of 9: phosphoribosyl-AMP cyclohydrolase (EC 3.5.4.19); phosphoribosyl-ATP diphosphatase (EC 3.6.1.31). Genes: hisI (CAL28_00755, A0A261UXJ0)
  1-(5-phospho-beta-D-ribosyl)-5'-AMP + H2O = 1-(5-phospho-beta-D-ribosyl)-5-[(5-phospho-beta-D-ribosylamino)methylideneamino]imidazole-4-carboxamide [RHEA:20049]
  1-(5-phospho-beta-D-ribosyl)-ATP + H2O = 1-(5-phospho-beta-D-ribosyl)-5'-AMP + diphosphate + H(+) [RHEA:22828]
Step 4 of 9: 1-(5-phosphoribosyl)-5-[(5-phosphoribosylamino)methylideneamino]imidazole-4-carboxamide isomerase (EC 5.3.1.16). Genes: hisA (CAL28_00765, A0A261UZH5)
  1-(5-phospho-beta-D-ribosyl)-5-[(5-phospho-beta-D-ribosylamino)methylideneamino]imidazole-4-carboxamide = 5-[(5-phospho-1-deoxy-D-ribulos-1-ylimino)methylamino]-1-(5-phospho-beta-D-ribosyl)imidazole-4-carboxamide [RHEA:15469]
Step 5 of 9: imidazole glycerol-phosphate synthase (EC 4.3.2.10). Genes: hisF (CAL28_00760, A0A261UY84)
  5-[(5-phospho-1-deoxy-D-ribulos-1-ylimino)methylamino]-1-(5-phospho-beta-D-ribosyl)imidazole-4-carboxamide + L-glutamine = D-erythro-1-(imidazol-4-yl)glycerol 3-phosphate + 5-amino-1-(5-phospho-beta-D-ribosyl)imidazole-4-carboxamide + L-glutamate + H(+) [RHEA:24793]
Step 5 of 9: imidazole glycerol-phosphate synthase (EC 4.3.2.10); glutaminase (EC 3.5.1.2). Genes: hisH (CAL28_00770, A0A261UWQ0)
  5-[(5-phospho-1-deoxy-D-ribulos-1-ylimino)methylamino]-1-(5-phospho-beta-D-ribosyl)imidazole-4-carboxamide + L-glutamine = D-erythro-1-(imidazol-4-yl)glycerol 3-phosphate + 5-amino-1-(5-phospho-beta-D-ribosyl)imidazole-4-carboxamide + L-glutamate + H(+) [RHEA:24793]
  L-glutamine + H2O = L-glutamate + NH4(+) [RHEA:15889]
Step 6 of 9: imidazoleglycerol-phosphate dehydratase (EC 4.2.1.19). Genes: hisB (CAL28_00775, A0A261UXD1)
  D-erythro-1-(imidazol-4-yl)glycerol 3-phosphate = 3-(imidazol-4-yl)-2-oxopropyl phosphate + H2O [RHEA:11040]
Step 7 of 9: histidinol-phosphate transaminase (EC 2.6.1.9). Genes: hisC (CAL28_10110, A0A261UD41), hisC (CAL28_19805, A0A261UIU4), hisC (CAL28_00780, A0A261UWP2)
  L-histidinol phosphate + 2-oxoglutarate = 3-(imidazol-4-yl)-2-oxopropyl phosphate + L-glutamate [RHEA:23744]
Step 9 of 9: histidinol dehydrogenase (EC 1.1.1.23). Genes: hisD (CAL28_00785, A0A261UXM1)
  L-histidinol + 2 NAD(+) + H2O = L-histidine + 2 NADH + 3 H(+) [RHEA:20641]

Not placed at a step:
Other members. Genes: hisZ (CAL28_10140, A0A261UD47)
